L-proline biosynthesis in Fusarium nygamai

Class: Amino-acid biosynthesis. Proteins placed by automatic annotation (unreviewed entries).

Sub-pathway: L-glutamate 5-semialdehyde from L-glutamate
Step 2 of 2: glutamate-5-semialdehyde dehydrogenase (EC 1.2.1.41). Genes: FNYG_09449 (A0A2K0W4F4)
  L-glutamate 5-semialdehyde + phosphate + NADP(+) = L-glutamyl 5-phosphate + NADPH + H(+) [RHEA:19541]

Sub-pathway: L-glutamate 5-semialdehyde from L-ornithine
Step 1 of 1: ornithine aminotransferase (EC 2.6.1.13). Genes: FNYG_10460 (A0A2K0W1L6), FNYG_04857 (A0A2K0WHU0)
  a 2-oxocarboxylate + L-ornithine = L-glutamate 5-semialdehyde + an L-alpha-amino acid [RHEA:13877]

Sub-pathway: L-proline from L-glutamate 5-semialdehyde
Step 1 of 1: pyrroline-5-carboxylate reductase (EC 1.5.1.2). Genes: FNYG_12949 (A0A2K0VUP8), FNYG_08356 (A0A2K0W7Z3)
  L-proline + NADP(+) = (S)-1-pyrroline-5-carboxylate + NADPH + 2 H(+) [RHEA:14109]
